Protein modification > phosphorylation > CMGC protein kinase superfamily > protein kinase (DYRK)
Brassica oleracea, MapMan bin assignment (PLAZA 5.0)

Identifier: 18.4.3.3
Parent bin: Protein modification > phosphorylation > CMGC protein kinase superfamily

Genes assigned to this bin (9):
BolC4t22350H BolC4t25934H BolC4t28288H BolC5t33595H BolC6t36936H BolC6t38518H BolC6t39800H BolC7t44018H BolC9t56057H
